Carbohydrate-active enzymes of one genome, by CAZy family (locus or protein name [GenBank protein]).
Glycoside Hydrolases (GH) in 21 proteins; GlycosylTransferases (GT) in 39 proteins; Polysaccharide Lyases (PL) in 2 proteins; Carbohydrate Esterases (CE) in 3 proteins; Auxiliary Activitys (AA) in 1 proteins; Carbohydrate-Binding Modules (CBM) in 3 proteins

GH3 (1): CLH65_05275 [AWR58792.1]
GH4 (1): CLH65_10590 [AWR59781.1]
GH8 (1): CLH65_11305 [AWR59912.1]
GH23 (4): CLH65_00135 [AWR57840.1]; CLH65_04570 [AWR58663.1]; CLH65_14235 [AWR60445.1]; CLH65_15700 [AWR60724.1]
GH23+CBM50+CBM50 (1): CLH65_15275 [AWR60643.1]
GH24 (2): CLH65_18280 [AWR61198.1]; CLH65_16590 [AWR60879.1]
GH32 (1): CLH65_07500 [AWR59201.1]
GH33 (1): CLH65_10520 [AWR59767.1]
GH65 (1): CLH65_15590 [AWR60705.1]
GH73 (1): CLH65_01365 [AWR58064.1]
GH102 (1): CLH65_08115 [AWR59313.1]
GH103 (1): CLH65_03955 [AWR58555.1]
GH105 (1): CLH65_06895 [AWR59095.1]
GH154 (1): CLH65_06960 [AWR59108.1]
GHnc (3): CLH65_18495 [AWR61319.1]; CLH65_09125 [AWR59499.1]; CLH65_05315 [AWR58800.1]
GT2 (10): CLH65_11590 [AWR59966.1]; CLH65_07040 [AWR59121.1]; CLH65_11925 [AWR60032.1]; CLH65_04490 [AWR58647.1]; CLH65_11705 [AWR59988.1]; CLH65_11725 [AWR59992.1]; CLH65_08885 [AWR59454.1]; CLH65_06735 (BcsA) [AWR59064.1]; CLH65_11275 (BcsA) [AWR59907.1]; CLH65_11720 [AWR59991.1]
GT4 (6): CLH65_11605 [AWR59969.1]; CLH65_11565 [AWR59961.1]; CLH65_11610 [AWR59970.1]; CLH65_11570 [AWR59962.1]; CLH65_11555 [AWR59959.1]; CLH65_11620 [AWR59972.1]
GT9 (5): CLH65_11630 [AWR59974.1]; CLH65_11635 [AWR59975.1]; CLH65_11640 [AWR59976.1]; CLH65_11615 [AWR59971.1]; CLH65_11600 (RfaQ) [AWR59968.1]
GT19 (1): CLH65_07945 [AWR59283.1]
GT25 (1): CLH65_00085 [AWR57830.1]
GT26 (1): CLH65_12495 [AWR60126.1]
GT28 (1): CLH65_06600 (MurG) [AWR59037.1]
GT30 (1): CLH65_11595 [AWR59967.1]
GT51 (4): CLH65_10925 [AWR59844.1]; CLH65_15205 (MrcB) [AWR60629.1]; CLH65_00265 [AWR57865.1]; CLH65_14075 [AWR60414.1]
GT56 (1): CLH65_12485 [AWR60124.1]
GT83 (2): CLH65_15530 [AWR60693.1]; CLH65_04475 [AWR58644.1]
GT119 (2): CLH65_16250 [AWR60820.1]; CLH65_06605 [AWR59038.1]
GT120 (1): CLH65_12490 [AWR60125.1]
GT121 (1): CLH65_11575 [AWR59963.1]
GT122 (1): CLH65_11730 [AWR59993.1]
GTnc (1): CLH65_11560 [AWR59960.1]
PL8 (2): CLH65_06885 [AWR59094.1]; CLH65_06880 [AWR59093.1]
CE9 (2): CLH65_16425 [AWR60847.1]; CLH65_06910 (NagA) [AWR59098.1]
CE11 (1): CLH65_06570 (LpxC) [AWR61228.1]
AA10 (1): CLH65_09100 [AWR59494.1]
CBM50 (2): CLH65_04040 [AWR58572.1]; CLH65_07745 [AWR59248.1]

The entry described above is Proteus mirabilis CCUG 70746.